7-cyano-7-deazaguanine biosynthesis in Marinirhabdus gelatinilytica

Class: Purine metabolism. Proteins placed by automatic annotation (unreviewed entries).

Member: 6-carboxytetrahydropterin synthase (EC 4.1.2.50). Genes: C8D94_104273 (A0A370Q985), C8D94_101293 (A0A370QJA1)
  7,8-dihydroneopterin 3'-triphosphate + H2O = 6-carboxy-5,6,7,8-tetrahydropterin + triphosphate + acetaldehyde + 2 H(+) [RHEA:27966]
Member: 7-carboxy-7-deazaguanine synthase (EC 4.3.99.3). Genes: queE (C8D94_1011225, A0A370QLW9)
  6-carboxy-5,6,7,8-tetrahydropterin + H(+) = 7-carboxy-7-carbaguanine + NH4(+) [RHEA:27974]
